MapMan bin: RNA processing > pre-mRNA splicing > U2-type-intron-specific major spliceosome > U2 small nuclear ribonucleoprotein particle (snRNP) > splicing factor 3B complex > component SF3B2
Species: Asparagus officinalis
Database: MapMan bin assignment (PLAZA 5.0)
Identifier: 16.2.1.2.4.2
Parent bin: RNA processing > pre-mRNA splicing > U2-type-intron-specific major spliceosome > U2 small nuclear ribonucleoprotein particle (snRNP) > splicing factor 3B complex

Genes assigned to this bin (1):
- evm.TU.AsparagusV1_07.2135.V1.1
